Regulation of actin cytoskeleton - Platalea leucorodia (Eurasian spoonbill)
KEGG pathway plec04810
Organism: Platalea leucorodia (Eurasian spoonbill) (Eukaryotes > Animals > Birds > Pelecaniformes)
The steps and any description are KEGG's general ones. This genome's genes are matched to them by orthology.
Only part of this genome's gene assignments is listed here.
Class: Cellular Processes > Cell motility

Interactions and regulation (reference wiring, genes placed by orthology)
* 1-Acyl-sn-glycerol 3-phosphate activates LPAR2.
* INS activates INSRR group (INSRR, EGFR, FGFR2, FGFR3, FGFR4, PDGFRA, PDGFRB, LOC309601524, LOC309602871).
* INSRR group activates SOS1/SOS2.
* SOS1/SOS2 activates RRAS2.
* RRAS2 activates RAF1/MOS, PIK3CA group (PIK3CA, PIK3CB, PIK3CD, PIK3R2, PIK3R1, LOC309590456, LOC309601995) and ARHGEF6.
* FGF1 group (FGF1, FGF8, FGF6, FGF20, FGF5, FGF4, FGF3, FGF7, FGF18, FGF9, FGF22, FGF10, FGF23, PDGFA, LOC309601542, LOC309601912, LOC309602216) activates INSRR group.
* FN1 activates ITGA1 group (ITGA1, ITGA2, ITGA2B, ITGA3, ITGA4, ITGA6, ITGA7, ITGA8, ITGA9, ITGA10, ITGA11, ITGAV, ITGB1, ITGB2, ITGB3, ITGB4, ITGB5, ITGB6, ITGB8).
* ITGA1 group activates CRKL/CRK.
* Acetylcholine activates BDKRB2.
* BDKRB2 activates GNG12.
* GNG12 activates FGD3 and PAK2/PAK6.
* PAK2/PAK6 phosphorylates ARHGEF6/ARHGEF7 and LIMK2.
* ARHGEF6/ARHGEF7 inhibits ARHGEF12.
* LIMK2 inhibits CFL2 by phosphorylation.
* MAPK1 inhibits ROCK1 by phosphorylation.
* ROCK1 activates MYL2 group (MYL2, MYL10, MYL12B, LOC309601692, LOC309602606, LOC309588909).
* ROCK1 phosphorylates PIP4K2A/PIP4K2B/PIP4K2C and LIMK2.
* ROCK1 inhibits PPP1R12A/PPP1R12B by phosphorylation.
* PIP4K2A/PIP4K2B/PIP4K2C is linked to ACTN1/ACTN4 via 1-Phosphatidyl-D-myo-inositol 4,5-bisphosphate/1-Phosphatidyl-1D-myo-inositol 3,4-bisphosphate.
* PPP1R12A/PPP1R12B inhibits MYL2 group by dephosphorylation.
* WASL activates ARPC1A/ARPC1B.
* APC2/APC/LOC309601639 activates ARHGEF4/SPATA13.
* SSH3/SSH1/SSH2 dephosphorylates CFL2.

Genes
* PIP4K2A (309593601): 1-phosphatidylinositol-5-phosphate 4-kinase [K00920; EC 2.7.1.149]
* PIP4K2B (309599939): 1-phosphatidylinositol-5-phosphate 4-kinase [K00920; EC 2.7.1.149]
* PIP4K2C (309600265): 1-phosphatidylinositol-5-phosphate 4-kinase [K00920; EC 2.7.1.149]
* PIK3CA (309594466): phosphatidylinositol-4,5-bisphosphate 3-kinase catalytic subunit alpha/beta/delta [K00922; EC 2.7.1.153]
* PIK3CB (309594651): phosphatidylinositol-4,5-bisphosphate 3-kinase catalytic subunit alpha/beta/delta [K00922; EC 2.7.1.153]
* PIK3CD (309598441): phosphatidylinositol-4,5-bisphosphate 3-kinase catalytic subunit alpha/beta/delta [K00922; EC 2.7.1.153]
* F2 (309593273): coagulation factor II (thrombin) [K01313; EC 3.4.21.5]
* APC2 (309599481): adenomatosis polyposis coli protein [K02085]
* LOC309601639 (309601639): adenomatosis polyposis coli protein [K02085]
* APC (309602626): adenomatosis polyposis coli protein [K02085]
* LOC309590456 (309590456): phosphoinositide-3-kinase regulatory subunit alpha/beta/delta [K02649]
* PIK3R2 (309599550): phosphoinositide-3-kinase regulatory subunit alpha/beta/delta [K02649]
* LOC309601995 (309601995): phosphoinositide-3-kinase regulatory subunit alpha/beta/delta [K02649]
* PIK3R1 (309602384): phosphoinositide-3-kinase regulatory subunit alpha/beta/delta [K02649]
* SOS1 (309588214): son of sevenless [K03099]
* SOS2 (309592833): son of sevenless [K03099]
* BDKRB2 (309593201): bradykinin receptor B2 [K03916]
* C6 (309602082): complement component 6 [K03995]
* C7 (309602081): complement component 7 [K03996]
* C8A (309590987): complement component 8 subunit alpha [K03997]
* C8B (309590985): complement component 8 subunit beta [K03998]
* C8G (309597798): complement component 8 subunit gamma [K03999]
* C9 (309603070): complement component 9 [K04000]
* LPAR2 (309601213): lysophosphatidic acid receptor 2 [K04291]
* GNG12 (309591803): guanine nucleotide-binding protein G(I)/G(S)/G(O) subunit gamma-12 [K04347]
* FGF8 (309588577): fibroblast growth factor [K04358]
* FGF6 (309588628): fibroblast growth factor [K04358]
* FGF20 (309592328): fibroblast growth factor [K04358]
* FGF5 (309592695): fibroblast growth factor [K04358]
* FGF4 (309592794): fibroblast growth factor [K04358]
* FGF3 (309592933): fibroblast growth factor [K04358]
* FGF7 (309595016): fibroblast growth factor [K04358]
* FGF18 (309596141): fibroblast growth factor [K04358]
* FGF9 (309599448): fibroblast growth factor [K04358]
* FGF22 (309599566): fibroblast growth factor [K04358]
* LOC309601542 (309601542): fibroblast growth factor [K04358]
* LOC309601912 (309601912): fibroblast growth factor [K04358]
* FGF10 (309602129): fibroblast growth factor [K04358]
* LOC309602216 (309602216): fibroblast growth factor [K04358]
* PDGFA (309590876): platelet-derived growth factor subunit A [K04359]
* EGFR (309586624): epidermal growth factor receptor [K04361; EC 2.7.10.1]
* LOC309601524 (309601524): fibroblast growth factor receptor 1 [K04362; EC 2.7.10.1]
* LOC309602871 (309602871): fibroblast growth factor receptor 1 [K04362; EC 2.7.10.1]
* PDGFRA (309592282): platelet-derived growth factor receptor alpha [K04363; EC 2.7.10.1]
* RAF1 (309595320): RAF proto-oncogene serine/threonine-protein kinase [K04366; EC 2.7.11.1]
* MOS (309596990): proto-oncogene serine/threonine-protein kinase mos [K04367; EC 2.7.11.1]
* MAPK1 (309596697): mitogen-activated protein kinase 1/3 [K04371; EC 2.7.11.24]
* PAK2 (309594421): p21-activated kinase 2 [K04410; EC 2.7.11.1]
* CRKL (309596713): C-crk adapter molecule crk [K04438]
* CRK (309598200): C-crk adapter molecule crk [K04438]
* ROCK1 (309592840): Rho-associated protein kinase 1 [K04514; EC 2.7.11.39]
* INS (309592935): insulin [K04526]
* INSRR (309600687): insulin receptor-related receptor [K05086; EC 2.7.10.1]
* PDGFRB (309596017): platelet-derived growth factor receptor beta [K05089; EC 2.7.10.1]
* FGFR2 (309589912): fibroblast growth factor receptor 2 [K05093; EC 2.7.10.1]
* FGFR3 (309592666): fibroblast growth factor receptor 3 [K05094; EC 2.7.10.1]
* FGFR4 (309596370): fibroblast growth factor receptor 4 [K05095; EC 2.7.10.1]
* ACTN1 (309593653): actinin alpha 1/4 [K05699]
* ACTN4 (309600854): actinin alpha 1/4 [K05699]
* FN1 (309591299): fibronectin 1 [K05717]
* ITGB1 (309594922): integrin beta 1 [K05719]
* FGD3 (309594806): FYVE, RhoGEF and PH domain containing 3 [K05722]
* ARHGEF6 (309595948): Rho guanine nucleotide exchange factor 6 [K05729]
* ARHGAP35 (309600829): glucocorticoid receptor DNA-binding factor 1 [K05732]
* PAK6 (309593051): p21-activated kinase 6 [K05735; EC 2.7.11.1]
* LIMK2 (309596659): LIM domain kinase 2 [K05744; EC 2.7.11.1]
* DIAPH3 (309586654): diaphanous 3 [K05745]
* ENAH (309587783): enabled [K05746]
* ABI2 (309591145): abl interactor 2 [K05751]
* ARPC1A (309590646): actin related protein 2/3 complex, subunit 1A/1B [K05757]
* ARPC1B (309590647): actin related protein 2/3 complex, subunit 1A/1B [K05757]
* PFN2 (309594394): profilin [K05759]
* PXN (309596606): paxillin [K05760]
* RDX (309586806): radixin [K05762]
* TMSB4X (309586870): thymosin, beta 4 [K05764]
* CFL2 (309592852): cofilin [K05765]
* SSH3 (309593566): protein phosphatase slingshot [K05766; EC 3.1.3.16, 3.1.3.48]
* SSH1 (309596712): protein phosphatase slingshot [K05766; EC 3.1.3.16, 3.1.3.48]
* SSH2 (309598157): protein phosphatase slingshot [K05766; EC 3.1.3.16, 3.1.3.48]
* ARHGEF4 (309594205): Rho guanine nucleotide exchange factor 4/29 [K05769]
* SPATA13 (309603117): Rho guanine nucleotide exchange factor 4/29 [K05769]
* PPP1R12A (309588673): protein phosphatase 1 regulatory subunit 12A [K06270]
* ITGB2 (309591843): integrin beta 2 [K06464]
* ITGA2B (309599970): integrin alpha 2B [K06476]
* ITGA1 (309603025): integrin alpha 1 [K06480]
* ITGA2 (309602947): integrin alpha 2 [K06481]
* ITGA3 (309599907): integrin alpha 3 [K06482]
* ITGA4 (309591051): integrin alpha 4 [K06483]
* ITGA6 (309591458): integrin alpha 6 [K06485]
* ITGAV (309591157): integrin alpha V [K06487]
* ITGB3 (309599943): integrin beta 3 [K06493]
* ITGB4 (309597433): integrin beta 4 [K06525]
* ITGA7 (309600334): integrin alpha 7 [K06583]
* ITGA8 (309587931): integrin alpha 8 [K06584]
* ITGA9 (309597657): integrin alpha 9 [K06585]
* ITGA10 (309600616): integrin alpha 10 [K06586]
* ITGA11 (309595155): integrin alpha 11 [K06587]
* ITGB5 (309591729): integrin beta 5 [K06588]
* ITGB6 (309591730): integrin beta 6 [K06589]
* ITGB8 (309589075): integrin beta 8 [K06591]
* ARHGEF12 (309599391): Rho guanine nucleotide exchange factor 12 [K07532]
* RRAS2 (309592970): Ras-related protein R-Ras2 [K07830]
* EZR (309587781): ezrin [K08007]
* MYL2 (309596456): myosin regulatory light chain 2 [K10351]
* PPP1R12B (309599012): protein phosphatase 1 regulatory subunit 12B [K12329]
* LOC309601692 (309601692): myosin regulatory light chain 7 [K12754]
* LOC309602606 (309602606): myosin regulatory light chain 7 [K12754]
* MYL10 (309598006): myosin regulatory light chain 10 [K12756]
* LOC309588909 (309588909): myosin regulatory light chain 12 [K12757]
* MYL12B (309590140): myosin regulatory light chain 12 [K12757]
* ARHGEF7 (309587025): Rho guanine nucleotide exchange factor 7 [K13710]
* FGF1 (309596166): fibroblast growth factor 1 [K18496]
* FGF23 (309589127): fibroblast growth factor 23 [K22428]
* WASL (309590157): neural Wiskott-Aldrich syndrome protein [K23612]
